Organism: Chenopodium quinoa
Source: MapMan bin assignment (PLAZA 5.0)

Genes assigned to this bin (2):
- LOC110736159 (shaggy-related protein kinase eta)
- LOC110691448 (shaggy-related protein kinase eta-like)

MapMan bin: Phytohormone action > brassinosteroid > perception and signal transduction > protein kinase (BIN2)
Identifier: 11.3.2.3
Parent bin: Phytohormone action > brassinosteroid > perception and signal transduction
